# Peroxisome - Parvibaculum lavamentivorans
KEGG pathway pla04146
Organism: Parvibaculum lavamentivorans (Prokaryotes > Bacteria > Alphaproteobacteria > Parvibaculum)
Genes are placed on KEGG's reference pathway by orthology. The organism may not use every step.
Class: Cellular Processes > Transport and catabolism

Peroxisomes are essential organelles that play a key role in redox signalling and lipid homeostasis. They contribute to many crucial metabolic processes such as fatty acid oxidation, biosynthesis of ether lipids and free radical detoxification. The biogenesis of peroxisomes starts with the early peroxins PEX3, PEX16 and PEX19 and proceeds via several steps. The import of membrane proteins into peroxisomes needs PEX19 for recognition, targeting and insertion via docking at PEX3. Matrix proteins in the cytosol are recognized by peroxisomal targeting signals (PTS) and transported to the docking complex at the peroxisomal membrane. Peroxisomes' deficiencies lead to severe and often fatal inherited peroxisomal disorders (PD). PDs are usually classified in two groups. The first group is disorders of peroxisome biogenesis which include Zellweger syndrome, and the second group is single peroxisomal enzyme deficiencies.

## Genes
Plav_3088: L-carnitine dehydratase/bile acid-inducible protein F [K01796; EC 5.1.99.4]
Plav_0570: AMP-dependent synthetase and ligase [K01897; EC 6.2.1.3]
Plav_0804: AMP-dependent synthetase and ligase [K01897; EC 6.2.1.3]
Plav_0254: NUDIX hydrolase [K03426; EC 3.6.1.22]
Plav_1669: Alkylglycerone-phosphate synthase [K00803; EC 2.5.1.26]
Plav_2580: isocitrate dehydrogenase, NADP-dependent [K00031; EC 1.1.1.42]
Plav_0122: superoxide dismutase copper/zinc binding [K04565; EC 1.15.1.1]
Plav_0187: Superoxide dismutase [K04564; EC 1.15.1.1]
